Sterol Biosynthesis in Chryseobacterium frigidisoli DSM 26000
Subsystem of EMBL GEMs Chryseobacterium frigidisoli DSM 26000, a genome-scale metabolic model of Chryseobacterium frigidisoli DSM 26000. It holds 6 reactions and 2 genes.
The model file names no subsystems; reactions are grouped by the subsystem or pathway that their identifiers have in BiGG, VMH, KEGG or MetaCyc, so a group may be only a fragment of its pathway.

1. Mevalonate kinase  atp (MEVK1), EC 2.7.1.36
   ATP + R Mevalonate => ADP + H+ + R 5 Phosphomevalonate  (cytosol)
   Genes: WP_090078752.1

2. Phosphomevalonate kinase (PMEVK), EC 2.7.4.2
   ATP + R 5 Phosphomevalonate => ADP + R 5 Diphosphomevalonate  (cytosol)

3. Diphosphomevalonate decarboxylase (DPMVD), EC 4.1.1.33
   ATP + R 5 Diphosphomevalonate => ADP + CO2 + Isopentenyl diphosphate + Phosphate  (cytosol)
   Genes: WP_090079373.1

4. Mevalonate kinase  ctp (MEVK2), EC 2.7.1.36
   CTP + R Mevalonate => CDP + H+ + R 5 Phosphomevalonate  (cytosol)
   Genes: WP_090078752.1

5. Mevalonate kinase  gtp (MEVK3), EC 2.7.1.36
   GTP + R Mevalonate => GDP + H+ + R 5 Phosphomevalonate  (cytosol)
   Genes: WP_090078752.1

6. Mevalonate kinase  utp (MEVK4), EC 2.7.1.36
   UTP + R Mevalonate => H+ + UDP + R 5 Phosphomevalonate  (cytosol)
   Genes: WP_090078752.1